Pyrimidine biosynthesis in Pseudemcibacter aquimaris Y4

Genome GCF_028869115.1 (Alphaproteobacteria); 10 of 10 orthologous groups present.

- PyrB, Asparta (COG0540; Hte carbamoyltransferase, catalytic subunit): KW060_RS03470 (WP_249034980.1, 312 aa)
- PyrC, Dihydroorotase (COG0418; EC 3.5.2.3): KW060_RS14875 (WP_249036219.1, 348 aa)
  (S)-dihydroorotate + H2O = N-carbamoyl-L-aspartate + H(+)
- AllB, Dihydroorotase (COG0044; EC 3.5.2.3): KW060_RS02700 (WP_249036914.1, 416 aa), KW060_RS03465 (WP_249034979.1, 427 aa), KW060_RS15080 (WP_249036260.1, 487 aa)
  (S)-dihydroorotate + H2O = N-carbamoyl-L-aspartate + H(+)
- PyrD, Dihydroorotate dehydrogenase (COG0167; EC 1.3.5.2): KW060_RS02950 (WP_249036866.1, 351 aa), KW060_RS09905 (WP_249034664.1, 347 aa)
  (S)-dihydroorotate + a quinone = orotate + a quinol
- PyrE, Orotate phosphoribosyltransferase (COG0461; EC 2.4.2.10): KW060_RS04295 (WP_249035137.1, 195 aa)
  orotidine 5'-phosphate + diphosphate = orotate + 5-phospho-alpha-D-ribose 1-diphosphate
- PyrF, Orotidine-5'-phosphate decarboxylase (COG0284; EC 4.1.1.23): KW060_RS02260 (WP_249036999.1, 240 aa)
  orotidine 5'-phosphate + H(+) = UMP + CO2
- Adk, Adenylate kinase (COG0563; EC 2.7.4.3): KW060_RS03215 (WP_249034931.1, 217 aa)
  AMP + ATP = 2 ADP
- PyrH, Uridylate kinase (COG0528; EC 2.7.4.22): KW060_RS05455 (WP_249035357.1, 239 aa)
  UMP + ATP = UDP + ADP
- Ndk, Nucleoside diphosphate kinase (COG0105; EC 2.7.4.6): KW060_RS08745 (WP_249034435.1, 140 aa)
  (1) a ribonucleoside 5'-diphosphate + ATP = a ribonucleoside 5'-triphosphate + ADP. (2) a 2'-deoxyribonucleoside 5'-diphosphate + ATP = a 2'-deoxyribonucleoside 5'-triphosphate + ADP
- PyrG, CTP synthase (UTP-ammonia lyase) (COG0504; EC 6.3.4.2): KW060_RS08690 (WP_249034424.1, 544 aa)
  UTP + L-glutamine + ATP + H2O = CTP + L-glutamate + ADP + phosphate + 2 H(+)
